Propanoyl-CoA degradation in Comamonas suwonensis

Class: Metabolic intermediate metabolism. Proteins placed by automatic annotation (unreviewed entries).

Sub-pathway: succinyl-CoA from propanoyl-CoA
Step 1 of 3: propionyl-CoA carboxylase (EC 6.4.1.3). Genes: HF327_012610 (A0A843B8H2)
  propanoyl-CoA + hydrogencarbonate + ATP = (S)-methylmalonyl-CoA + ADP + phosphate + H(+) [RHEA:23720]
